Organism: Kushneria konosiri. Proteins placed by automatic annotation (unreviewed entries).

Sub-pathway: protoheme from protoporphyrin-IX
Step 1 of 1: protoporphyrin ferrochelatase (EC 4.98.1.1); coproporphyrin ferrochelatase (EC 4.99.1.9). Genes: hemH (B9G99_11760, A0A2Z2H7R3)
  heme b + 2 H(+) = protoporphyrin IX + Fe(2+) [RHEA:22584]
  Fe-coproporphyrin III + 2 H(+) = coproporphyrin III + Fe(2+) [RHEA:49572]

Not placed at a step:
Other members. Genes: B9G99_07535 (A0A2Z2H5X4)

Pathway: protoheme biosynthesis (porphyrin-containing compound metabolism) in Kushneria konosiri.
